Organism: Brassica oleracea
Source: MapMan bin assignment (PLAZA 5.0)

Genes assigned to this bin (7):
BolC5t29353H, BolC5t29577H, BolC5t34644H, BolC8t52446H, BolC8t52563H, BolC8t52576H, BolC9t53035H

MapMan bin: Solute transport > primary active transport > P-type ATPase superfamily > P2 family > P2A-type calcium cation-transporting ATPase (ECA)
Identifier: 24.1.2.2.1
Parent bin: Solute transport > primary active transport > P-type ATPase superfamily > P2 family
